UDP-alpha-D-glucuronate biosynthesis in Corynebacterium lowii

Class: Nucleotide-sugar biosynthesis. Proteins placed by automatic annotation (unreviewed entries).

Sub-pathway: UDP-alpha-D-glucuronate from UDP-alpha-D-glucose
Step 1 of 1: UDP-glucose 6-dehydrogenase (EC 1.1.1.22). Genes: tuaD (Clow_01430, A0A0Q1E0T1)
  UDP-alpha-D-glucose + 2 NAD(+) + H2O = UDP-alpha-D-glucuronate + 2 NADH + 3 H(+) [RHEA:23596]
